Ketogluconate Metabolism (PW482059)

Organism: Bacteroides finegoldii DSM 17565
Category: Metabolic
Propagated by homology from PW002003

Proteins
Reductase; Dihydroxy-acid dehydratase; Aldolase; 6-phosphogluconate dehydrogenase, decarboxylating

Genes in the diagram
BACFIN_07300, pdxB, BACFIN_07753, BACFIN_08799, uvrA, ilvD, BACFIN_06488, gnd, BACFIN_08453

Compounds and other labels in the diagram
2,5-Diketo-D-gluconate; 2-Keto-3-deoxy-6-phosphogluconic acid; 2-Keto-L-gluconate; 5-Keto-D-gluconate; Adenosine diphosphate; Adenosine triphosphate; Carbon dioxide; D-Glyceraldehyde 3-phosphate; D-Ribulose 5-phosphate; gluconate 6-phosphate; Gluconic acid; Hydrogen Ion; L-Idonate; NADP; NADPH; Protein; Pyruvic acid; Water

Summary
The ketogluconate metabolism starts with the degradation of 2,5-didehydro-D-gluconate either through a NADPH dependent 2,5-diketo-D-gluconate reductase resulting in the release of a NADP and 5-dehydro-D-gluconate or through a NADPH dependent 2,5-diketo-D-gluconate reductase protein complex resulting in the release of a NADP and a 2-keto-L-gulonate. The 2-keto-L-gulonate interacts with a NADPH 2-keto-L-gulonate reductase resulting in a NADP and a L-idonate. The L-idonate interacts with a NADP L-idonate 5-dehydrogenase resulting in the release of hydrogen ion, a NADPH and a 5-dehydro-D-gluconate. The 5-dehydro-D-gluconate interacts with a NADPH driven 5-keto-D-gluconate 5-reductase resulting in the release of a NADP and a D-gluconate. The other way to produce D-gluconate is by having 2,5-Didehydro-D-gluconate interacting with a NADPH and hydrogen ion resulting in the release of a NADP and a 2-keto-D-gluconate which then interact with NADPH a 2-keto-D-gluconate reductase resulting in a NADP and a D-gluconate The D-gluconate is phosphorylated by an ATP driven D-gluconate kinase resulting in a ADP, a hydrogen ion and a D-gluconate 6-phosphate. This compound can either join the Entner-Doudoroff pathway or be metabolized by a NADP dependent 6-phosphogluconate dehydrogenase resulting in a NADPH, a carbon dioxide and a D-ribulose 5-phosphate. The Entner-doudoroff pathway is dehydrated by a phosphogluconate dehydratase resulting in a water molecule and a 2-dehydro-3-deoxy-D-gluconate 6-phosphate. This compound then interacts with a 2-keto-3-deoxygluconate 6-phosphate aldolase resulting in a D-glyceraldehyde 3-phosphate and a pyruvic acid. The d-glyceraldehyde 3-phosphate is incorporated into a glycolysis while the pyruvic acid is decarboxylated into acetyl CoA